Organism: Neoluteolibacter luteus. Proteins placed by automatic annotation (unreviewed entries).

Member: ethanolamine ammonia-lyase (EC 4.3.1.7). Genes: eutC (HHL09_07520, A0A858RGC5), eutB (HHL09_07515, A0A858RH95)
  ethanolamine = acetaldehyde + NH4(+) [RHEA:15313]

Pathway: ethanolamine degradation (amine and polyamine degradation) in Neoluteolibacter luteus.
